2-deoxy-D-ribose 1-phosphate degradation in Megasphaera paucivorans

Class: Carbohydrate degradation. Proteins placed by automatic annotation (unreviewed entries).

Sub-pathway: D-glyceraldehyde 3-phosphate and acetaldehyde from 2-deoxy-alpha-D-ribose 1-phosphate
Step 2 of 2: deoxyribose-phosphate aldolase (EC 4.1.2.4). Genes: deoC (SAMN05660299_01278, A0A1G9UW84)
  2-deoxy-D-ribose 5-phosphate = D-glyceraldehyde 3-phosphate + acetaldehyde [RHEA:12821]
